Pathway: Streptomycin biosynthesis - Sphingomonas alpina
KEGG pathway spap00521
Organism: Sphingomonas alpina (Prokaryotes > Bacteria > Alphaproteobacteria > Sphingomonas)
Genes are placed on KEGG's reference pathway by orthology. The organism may not use every step.
Class: Metabolism > Biosynthesis of other secondary metabolites

Streptomycin is an aminocyclitol-aminoglycoside antibiotic produced by Streptomyces griseus. Streptomycin consists of aminocyclitol (streptidine), 6-deoxyhexose (streptose), and N-methyl-L-glucosamine moieties, which are formed by independent biosynthetic pathways. All of the moieties are derived from D-glucose. The streptidine moiety is synthesized via myo-inositol, which is then oxidized at C-1 and transaminated to give scyllo-inosamine. After phosphorylation, the compound is transamidinated by arginine. The same procedure is repeated at the C-3 position. The streptose moiety is made from D-glucose via a dTDP-glucose pathway. The exact biosynthetic route for the N-methyl-L-glucosamine moiety is unknown, though the biosynthetic gene cluster have been proposed.

dTDP-L-Rha biosynthesis, Glc-1P => dTDP-L-Rha (module M00793, partly present)
1) D-Glucose 1-phosphate => dTDP-glucose. dTTP + D-Glucose 1-phosphate <=> Diphosphate + dTDP-glucose (R02328, EC 2.7.7.24). Catalysed by glucose-1-phosphate thymidylyltransferase: rfbA (H3Z74_12785).
2) dTDP-glucose => dTDP-4-oxo-6-deoxy-D-glucose. dTDP-glucose <=> dTDP-4-oxo-6-deoxy-D-glucose + H2O (R06513, EC 4.2.1.46). Catalysed by dTDP-glucose 4,6-dehydratase: rfbB (H3Z74_12780).
3) dTDP-4-oxo-6-deoxy-D-glucose => dTDP-4-dehydro-beta-L-rhamnose. Reaction R06514. No gene is listed for this step.
4) dTDP-4-dehydro-beta-L-rhamnose => dTDP-L-rhamnose. Reaction R02777. No gene is listed for this step.

Further reactions
* D-Glucose 6-phosphate <=> 1D-myo-Inositol 3-phosphate (R07324, EC 5.5.1.4). Catalysed by myo-inositol-1-phosphate synthase: H3Z74_19205.
* 1D-myo-Inositol 3-phosphate => myo-Inositol. 1D-myo-Inositol 3-phosphate + H2O <=> myo-Inositol + Orthophosphate (R01187, EC 3.1.3.25). Catalysed by myo-inositol-1(or 4)-monophosphatase: H3Z74_03095, H3Z74_10800.
* D-Glucose => D-Glucose 6-phosphate. ATP + D-Glucose <=> ADP + D-Glucose 6-phosphate (R00299, EC 2.7.1.2). Catalysed by glucokinase: glk (H3Z74_08590).
